Organism: Lentilactobacillus parafarraginis F0439. Proteins placed by automatic annotation (unreviewed entries).

Sub-pathway: L-seryl-tRNA(Sec) from L-serine and tRNA(Sec)
Step 1 of 1: serine--tRNA ligase (EC 6.1.1.11). Genes: serS (HMPREF9103_02978, G9ZT93)
  tRNA(Ser) + L-serine + ATP = L-seryl-tRNA(Ser) + AMP + diphosphate + H(+) [RHEA:12292]
  tRNA(Sec) + L-serine + ATP = L-seryl-tRNA(Sec) + AMP + diphosphate + H(+) [RHEA:42580]

Pathway: selenocysteinyl-tRNA(Sec) biosynthesis (aminoacyl-trna biosynthesis) in Lentilactobacillus parafarraginis F0439.
